Propanoyl-CoA degradation in Sphingobium algorifonticola

Class: Metabolic intermediate metabolism. Proteins placed by automatic annotation (unreviewed entries).

Sub-pathway: succinyl-CoA from propanoyl-CoA
Step 1 of 3: propionyl-CoA carboxylase (EC 6.4.1.3). Genes: ENE74_09980 (A0A437J6J0)
  propanoyl-CoA + hydrogencarbonate + ATP = (S)-methylmalonyl-CoA + ADP + phosphate + H(+) [RHEA:23720]
